S-adenosylmethioninamine biosynthesis in Oxynema aestuarii AP17

Class: Amine and polyamine biosynthesis. Proteins placed by automatic annotation (unreviewed entries).

Sub-pathway: S-adenosylmethioninamine from S-adenosyl-L-methionine
Step 1 of 1: adenosylmethionine decarboxylase (EC 4.1.1.50). Genes: speD (HCG48_03635, A0A6H1U600)
  S-adenosyl-L-methionine + H(+) = S-adenosyl 3-(methylsulfanyl)propylamine + CO2 [RHEA:15981]
